Pathway: Naphthalene degradation - Weissella ceti WS74
KEGG pathway wct00626
Organism: Weissella ceti WS74 (Prokaryotes > Bacteria > Bacilli > Weissella)
Genes are placed on KEGG's reference pathway by orthology. The organism may not use every step.
Class: Metabolism > Xenobiotics biodegradation and metabolism

[Reactions]
  1-Hydroxymethylnaphthalene => 1-Naphthaldehyde. 1-Hydroxymethylnaphthalene + NAD+ <=> 1-Naphthaldehyde + NADH + H+ (R06917, EC 1.1.1.1). Catalysed by acetaldehyde dehydrogenase / alcohol dehydrogenase: WS74_1233; alcohol dehydrogenase, propanol-preferring: WS74_0039.
  (2-Naphthyl)methanol => 2-Naphthaldehyde. (2-Naphthyl)methanol + NAD+ <=> 2-Naphthaldehyde + NADH + H+ (R06927, EC 1.1.1.1). Catalysed by acetaldehyde dehydrogenase / alcohol dehydrogenase: WS74_1233; alcohol dehydrogenase, propanol-preferring: WS74_0039.
